D-erythroascorbate biosynthesis in Monosporascus ibericus

Class: Cofactor biosynthesis. Proteins placed by automatic annotation (unreviewed entries).

Sub-pathway: dehydro-D-arabinono-1,4-lactone from D-arabinose
Step 2 of 2: D-arabinono-1,4-lactone oxidase (EC 1.1.3.37). Genes: DL764_005534 (A0A4Q4T8X4)
  D-arabinono-1,4-lactone + O2 = dehydro-D-arabinono-1,4-lactone + H2O2 + H(+) [RHEA:23756]
